Pathway: Cutin, suberine and wax biosynthesis - Aegilops tauschii (wheat D)
KEGG pathway ats00073
Organism: Aegilops tauschii (wheat D) (Eukaryotes > Plants > Monocots > Grass family)
Genes are placed on KEGG's reference pathway by orthology. The organism may not use every step.
Class: Metabolism > Lipid metabolism

Reactions
  Long-chain aldehyde => Alkane. Long-chain aldehyde <=> Alkane + CO (R09466, EC 4.1.99.5). Catalysed by aldehyde decarbonylase: 109759677, 109765469, 109765470, 109774093, 109759643, 109756465, 109747194, 109733084.
  Hexadecanoic acid => 16-Hydroxypalmitate. Hexadecanoic acid + [Reduced NADPH---hemoprotein reductase] + Oxygen <=> 16-Hydroxypalmitate + [Oxidized NADPH---hemoprotein reductase] + H2O (R09451, EC 1.14.14.80, 1.14.-.-). Catalysed by fatty acid omega-hydroxylase: 109740636, 109741799; long-chain fatty acid omega-monooxygenase: 109749609.
  Feruloyl-CoA + 16-Hydroxypalmitate => 16-Feruloyloxypalmitate. Feruloyl-CoA + 16-Hydroxypalmitate <=> CoA + 16-Feruloyloxypalmitate (R09106, EC 2.3.1.188). Catalysed by omega-hydroxypalmitate O-feruloyl transferase: 109754454, 109754456, 109750525.
  16-Hydroxypalmitate <=> 16-Oxopalmitate (R09448, EC 1.1.-.-). Catalysed by fatty acid omega-hydroxy dehydrogenase: 109769737, 109749663.
  16-Hydroxypalmitate => 10,16-Dihydroxyhexadecanoic acid. 16-Hydroxypalmitate + NADPH + Oxygen + H+ <=> 10,16-Dihydroxyhexadecanoic acid + NADP+ + H2O (R09460, EC 1.14.-.-). Catalysed by cytochrome P450 family 77 subfamily A: 109744481, 109785535.
  (9Z)-Octadecenoic acid => 18-Hydroxyoleate. (9Z)-Octadecenoic acid + [Reduced NADPH---hemoprotein reductase] + Oxygen <=> 18-Hydroxyoleate + [Oxidized NADPH---hemoprotein reductase] + H2O (R09452, EC 1.14.14.80). Catalysed by long-chain fatty acid omega-monooxygenase: 109760513; long-chain fatty acid omega-monooxygenase: 109749609.
  18-Hydroxyoleate <=> 18-Oxooleate (R09455, EC 1.1.-.-). Catalysed by fatty acid omega-hydroxy dehydrogenase: 109769737, 109749663.
  18-Hydroxyoleate => 9,10-Epoxy-18-hydroxystearate. 18-Hydroxyoleate + Lipid hydroperoxide <=> 9,10-Epoxy-18-hydroxystearate + Alcohol (R09463, EC 1.11.2.3). Catalysed by peroxygenase: 109740949, 109755607, 109755611, 109755620, 109742144, 109742146, 109764686, 109742147, 109742179, 109763676, 109763678, 109763679, 109763685, 109748745, 109762377.
  Docosanoic acid => 22-Hydroxydocosanoate. Docosanoic acid + NADPH + Oxygen + H+ <=> 22-Hydroxydocosanoate + NADP+ + H2O (R09454, EC 1.14.-.-). Catalysed by fatty acid omega-hydroxylase: 109751960, 109758709.
  22-Hydroxydocosanoate <=> 22-Oxodocosanoate (R09456, EC 1.1.-.-). Catalysed by fatty acid omega-hydroxy dehydrogenase: 109769737, 109749663.
  (9Z)-Octadecenoic acid => 9,10-Epoxystearate. (9Z)-Octadecenoic acid + Lipid hydroperoxide <=> 9,10-Epoxystearate + Alcohol (R09462, EC 1.11.2.3). Catalysed by peroxygenase: 109740949, 109755607, 109755611, 109755620, 109742144, 109742146, 109764686, 109742147, 109742179, 109763676, 109763678, 109763679, 109763685, 109748745, 109762377.
  Long-chain acyl-CoA => Long-chain alcohol. Long-chain acyl-CoA + 2 NADPH + 2 H+ <=> Long-chain alcohol + 2 NADP+ + CoA (R10104, EC 1.2.1.84). Catalysed by alcohol-forming fatty acyl-CoA reductase: 109738484, 109776709, 109755858, 109774349, 109764486, 109746696, 109755090, 109756186, 109762606, 109757488, 109756814, 109757816, 109733393, 109734593, 109733744, 109781118.
